Riboflavin/FAD biosynthesis in Streptobacillus moniliformis DSM 12112

Genome GCF_000024565.1 (Fusobacteriota); 1 of 12 orthologous groups present.

- RibF1, FAD synthase (COG0196; EC 2.7.7.2): SMON_RS03895 (WP_012858784.1, 339 aa)
Not found in this genome: ribA (COG0807), gch3 (COG2429), ArfB (COG1402), RibD1 (COG0117), RibD2 (COG1985), RibB (COG0108), RibE (COG0054), RibC (COG0307), RibCA (COG1731), RifK (COG1339), RibL (COG0615)
